Pathway: D-Amino acid metabolism - Enterococcus innesii
KEGG pathway eie00470
Organism: Enterococcus innesii (Prokaryotes > Bacteria > Bacilli > Enterococcus)
Genes are placed on KEGG's reference pathway by orthology. The organism may not use every step.
Class: Metabolism > Metabolism of other amino acids

[Reactions]
* D-Ornithine <=> 5-Amino-2-oxopentanoic acid. D-Ornithine + 2-Oxo acid <=> 5-Amino-2-oxopentanoic acid + D-Amino acid (R02459, EC 2.6.1.21). Catalysed by D-alanine transaminase: ENLAB_00250.
* D-Arginine <=> 5-Guanidino-2-oxopentanoate. D-Arginine + 2-Oxo acid <=> 5-Guanidino-2-oxopentanoate + D-Amino acid (R02924, EC 2.6.1.21). Catalysed by D-alanine transaminase: ENLAB_00250.
* L-Alanine <=> D-Alanine (R00401, EC 5.1.1.1). Catalysed by alanine racemase: alr (ENLAB_12960).
* D-Alanine <=> Pyruvate. D-Alanine + 2-Oxoglutarate <=> Pyruvate + D-Glutamate (R01148, EC 2.6.1.21). Catalysed by D-alanine transaminase: ENLAB_00250.
* D-Alanine => D-Alanyl-D-alanine. ATP + 2 D-Alanine <=> ADP + Orthophosphate + D-Alanyl-D-alanine (R01150, EC 6.3.2.4). Catalysed by D-alanine-D-alanine ligase: ddlA_1 (ENLAB_13040).
* D-Alanine <=> Pyruvate. D-Amino acid + Pyruvate <=> 2-Oxo acid + D-Alanine (R01344, EC 2.6.1.21). Catalysed by D-alanine transaminase: ENLAB_00250.
* L-Aspartate <=> D-Aspartate (R00491, EC 5.1.1.13). Catalysed by aspartate racemase: racX (ENLAB_02590).
* D-Glutamine => D-Glutamate. D-Glutamine + H2O <=> D-Glutamate + Ammonia (R01579, EC 3.5.1.2). Catalysed by phosphoribosylformylglycinamidine synthase subunit PurQ / glutaminase: purL1 (ENLAB_31280).
* D-Glutamate => UDP-N-acetylmuramoyl-L-alanyl-D-glutamate. ATP + UDP-N-acetylmuramoyl-L-alanine + D-Glutamate <=> ADP + Orthophosphate + UDP-N-acetylmuramoyl-L-alanyl-D-glutamate (R02783, EC 6.3.2.9). Catalysed by UDP-N-acetylmuramoylalanine--D-glutamate ligase: murD (ENLAB_26580).
* N-Acetyl-D-glutamate <=> N-Acetyl-L-glutamate (R13097, EC 5.1.1.25). Catalysed by L-Ala-D/L-Glu epimerase / N-acetyl-D-glutamate racemase: rspA_2 (ENLAB_27260).
* L-Glutamate <=> D-Glutamate (R00260, EC 5.1.1.3). Catalysed by glutamate racemase: murI (ENLAB_00570).
* D-Phenylalanine <=> Phenylpyruvate. D-Phenylalanine + 2-Oxoglutarate <=> Phenylpyruvate + D-Glutamate (R01582, EC 2.6.1.21). Catalysed by D-alanine transaminase: ENLAB_00250.
* LL-2,6-Diaminoheptanedioate <=> meso-2,6-Diaminoheptanedioate (R02735, EC 5.1.1.7). Catalysed by diaminopimelate epimerase: dapF (ENLAB_11610).
* meso-2,6-Diaminoheptanedioate => L-Lysine. meso-2,6-Diaminoheptanedioate <=> L-Lysine + CO2 (R00451, EC 4.1.1.20). Catalysed by diaminopimelate decarboxylase: lysA (ENLAB_11620).
* D-Lysine => 6-Amino-2-oxohexanoate. D-Lysine + 2-Oxo acid <=> 6-Amino-2-oxohexanoate + D-Amino acid (R02851, EC 2.6.1.21). Catalysed by D-alanine transaminase: ENLAB_00250.
